Organism: Brevibacillus nitrificans. Proteins placed by automatic annotation (unreviewed entries).

Sub-pathway: S-adenosylmethioninamine from S-adenosyl-L-methionine
Step 1 of 1: adenosylmethionine decarboxylase (EC 4.1.1.50). Genes: speD (EDM59_19140, A0A3M8D5P4), speH (EDM59_00615, A0A3M8DRZ3)
  S-adenosyl-L-methionine + H(+) = S-adenosyl 3-(methylsulfanyl)propylamine + CO2 [RHEA:15981]

Pathway: S-adenosylmethioninamine biosynthesis (amine and polyamine biosynthesis) in Brevibacillus nitrificans.
